Organism: Brachypodium distachyon
Source: MapMan bin assignment (PLAZA 5.0)

Catalytic component DPMS1 (1):
- LOC100830714 (dolichol-phosphate mannosyltransferase subunit 1)

Membrane-anchor component DPMS2 (1):
- LOC100831684 (dolichol-phosphate mannose synthase subunit 2)

Membrane-anchor component DPMS3 (1):
- LOC100826910 (dolichol-phosphate mannose synthase subunit 3)

MapMan bin: Protein modification > glycosylation > N-linked glycosylation > DPMS dolichol-phosphate-mannose synthase complex
Identifier: 18.1.1.2
Parent bin: Protein modification > glycosylation > N-linked glycosylation
Child terms with annotated genes: Protein modification > glycosylation > N-linked glycosylation > DPMS dolichol-phosphate-mannose synthase complex > catalytic component DPMS1 (1); Protein modification > glycosylation > N-linked glycosylation > DPMS dolichol-phosphate-mannose synthase complex > membrane-anchor component DPMS2 (1); Protein modification > glycosylation > N-linked glycosylation > DPMS dolichol-phosphate-mannose synthase complex > membrane-anchor component DPMS3 (1)
